Organism: Devosia riboflavina. Proteins placed by automatic annotation (unreviewed entries).

Sub-pathway: 1-deoxy-D-xylulose 5-phosphate from D-glyceraldehyde 3-phosphate and pyruvate
Step 1 of 1: 1-deoxy-D-xylulose-5-phosphate synthase (EC 2.2.1.7). Genes: dxs (JP75_22505, A0A087LX03)
  D-glyceraldehyde 3-phosphate + pyruvate + H(+) = 1-deoxy-D-xylulose 5-phosphate + CO2 [RHEA:12605]

Pathway: 1-deoxy-D-xylulose 5-phosphate biosynthesis (metabolic intermediate biosynthesis) in Devosia riboflavina.
